Homologous recombination - Paenibacillus lentus
KEGG pathway plen03440
Organism: Paenibacillus lentus (Prokaryotes > Bacteria > Bacilli > Paenibacillus)
Genes are placed on KEGG's reference pathway by orthology. The organism may not use every step.
Class: Genetic Information Processing > Replication and repair

Genes
- recJ (EIM92_10580): single-stranded-DNA-specific exonuclease RecJ [K07462; EC 3.1.-.-]
- ssb (EIM92_04795): single-stranded DNA-binding protein [K03111]
- recF (EIM92_04660): DNA replication/repair protein RecF [K03629]
- recO (EIM92_12355): DNA repair protein RecO [K03584]
- recR (EIM92_04010): recombination protein RecR [K06187]
- recA (EIM92_17475): recombinase RecA [K03553]
- polA (EIM92_19500): DNA polymerase I [K02335; EC 2.7.7.7]
- ruvA (EIM92_10515): Holliday junction branch migration protein RuvA [K03550]
- ruvB (EIM92_10520): Holliday junction branch migration DNA helicase RuvB [K03551; EC 5.6.2.4]
- ruvC (EIM92_10510): crossover junction endodeoxyribonuclease RuvC [K01159; EC 3.1.21.10]
- recG (EIM92_13255): ATP-dependent DNA helicase RecG [K03655; EC 5.6.2.4]
- EIM92_19615: DNA polymerase III subunit alpha [K02337; EC 2.7.7.7]
- EIM92_17640: PolC-type DNA polymerase III [K03763; EC 2.7.7.7]
- dnaN (EIM92_04670): DNA polymerase III subunit beta [K02338; EC 2.7.7.7]
- dnaX (EIM92_04020): DNA polymerase III subunit gamma/tau [K02343; EC 2.7.7.7]
- holA (EIM92_12085): DNA polymerase III subunit delta [K02340; EC 2.7.7.7]
- holB (EIM92_04565): DNA polymerase III subunit delta' [K02341; EC 2.7.7.7]
- priA (EIM92_13185): primosomal protein N' [K04066; EC 5.6.2.4]
